Riboflavin biosynthesis in Epilithonimonas hominis

Class: Cofactor biosynthesis. Proteins placed by automatic annotation (unreviewed entries).

Sub-pathway: 2-hydroxy-3-oxobutyl phosphate from D-ribulose 5-phosphate
Step 1 of 1: 3,4-dihydroxy-2-butanone-4-phosphate synthase (EC 4.1.99.12). Genes: ribB (SAMN05421793_1399, A0A1H6L8E2)
  D-ribulose 5-phosphate = (2S)-2-hydroxy-3-oxobutyl phosphate + formate + H(+) [RHEA:18457]

Sub-pathway: 5-amino-6-(D-ribitylamino)uracil from GTP
Step 1 of 4: GTP cyclohydrolase II (EC 3.5.4.25). Genes: ribA (SAMN05421793_102128, A0A1H6HZI4), ribA (SAMN05421793_10952, A0A1H6IRM8)
  GTP + 4 H2O = 2,5-diamino-6-hydroxy-4-(5-phosphoribosylamino)-pyrimidine + formate + 2 phosphate + 3 H(+) [RHEA:23704]
Step 2 of 4: diaminohydroxyphosphoribosylaminopyrimidine deaminase (EC 3.5.4.26); 5-amino-6-(5-phosphoribosylamino)uracil reductase (EC 1.1.1.193). Genes: SAMN05421793_10478 (A0A1H6I7P5)
  2,5-diamino-6-hydroxy-4-(5-phosphoribosylamino)-pyrimidine + H2O + H(+) = 5-amino-6-(5-phospho-D-ribosylamino)uracil + NH4(+) [RHEA:21868]
  5-amino-6-(5-phospho-D-ribitylamino)uracil + NADP(+) = 5-amino-6-(5-phospho-D-ribosylamino)uracil + NADPH + H(+) [RHEA:17845]

Sub-pathway: riboflavin from 2-hydroxy-3-oxobutyl phosphate and 5-amino-6-(D-ribitylamino)uracil
Step 1 of 2: 6,7-dimethyl-8-ribityllumazine synthase (EC 2.5.1.78). Genes: ribH (SAMN05421793_13324, A0A1H6L8X6)
  (2S)-2-hydroxy-3-oxobutyl phosphate + 5-amino-6-(D-ribitylamino)uracil = 6,7-dimethyl-8-(1-D-ribityl)lumazine + phosphate + 2 H2O + H(+) [RHEA:26152]
